1,4-dihydroxy-2-naphthoate biosynthesis in Pseudomonas nicosulfuronedens

Class: Quinol/quinone metabolism. Proteins placed by automatic annotation (unreviewed entries).

Sub-pathway: 1,4-dihydroxy-2-naphthoate from chorismate
Step 6 of 7: 1,4-dihydroxy-2-naphthoyl-CoA synthase (EC 4.1.3.36). Genes: menB (FAS41_25630, A0A5R9QNU2)
  2-succinylbenzoyl-CoA + H(+) = 1,4-dihydroxy-2-naphthoyl-CoA + H2O [RHEA:26562]
